L-leucine biosynthesis in Burkholderia singularis

Class: Amino-acid biosynthesis. Proteins placed by automatic annotation (unreviewed entries).

Sub-pathway: L-leucine from 3-methyl-2-oxobutanoate
Step 1 of 4: 2-isopropylmalate synthase (EC 2.3.3.13). Genes: leuA (WS67_15440, A0A103E2E3), leuA (WS67_00590, A0A103E7I1)
  3-methyl-2-oxobutanoate + acetyl-CoA + H2O = (2S)-2-isopropylmalate + CoA + H(+) [RHEA:21524]
Step 2 of 4: 3-isopropylmalate dehydratase (EC 4.2.1.33). Genes: leuC (WS67_08125, A0A103E5C4), leuD (WS67_08115, A0A118DQ18)
  (2R,3S)-3-isopropylmalate = (2S)-2-isopropylmalate [RHEA:32287]
Step 3 of 4: 3-isopropylmalate dehydrogenase (EC 1.1.1.85). Genes: leuB (WS67_08110, A0A118DPT6)
  (2R,3S)-3-isopropylmalate + NAD(+) = 4-methyl-2-oxopentanoate + CO2 + NADH [RHEA:32271]
Step 4 of 4: branched-chain-amino-acid transaminase (EC 2.6.1.42). Genes: ilvE (WS67_23720, A0A103DVV4)
  L-valine + 2-oxoglutarate = 3-methyl-2-oxobutanoate + L-glutamate [RHEA:24813]
  L-isoleucine + 2-oxoglutarate = (S)-3-methyl-2-oxopentanoate + L-glutamate [RHEA:24801]
  L-leucine + 2-oxoglutarate = 4-methyl-2-oxopentanoate + L-glutamate [RHEA:18321]
